Pyruvate metabolism in Denitrobacterium detoxificans NPOH1
Subsystem of EMBL GEMs Denitrobacterium detoxificans NPOH1, a genome-scale metabolic model of Denitrobacterium detoxificans NPOH1. It holds 4 reactions and 4 genes.
The model file names no subsystems; reactions are grouped by the subsystem or pathway that their identifiers have in BiGG, VMH, KEGG or MetaCyc, so a group may be only a fragment of its pathway.

1. Acetate kinase, EC 2.7.2.15
   Acetate + ATP <=> Acetyl phosphate + ADP  (cytosol)
   Genes: WP_066662847.1

2. Phosphotransacetylase, EC 2.3.1.8
   Acetyl-CoA + Phosphate <=> Acetyl phosphate + CoA  (cytosol)
   Genes: WP_066662841.1

3. Lactate racemase, EC 5.1.2.1
   L-Lactate <=> D-Lactate  (cytosol)
   Genes: WP_066661592.1

4. Oxaloacetate decarboxylase, EC 4.1.1.3
   H+ + Oxaloacetate => CO2 + Pyruvate  (cytosol)
   Genes: WP_066661521.1

Genes: WP_066662847.1, WP_066661592.1, WP_066661521.1, WP_066662841.1